A KEGG organism pathway
Organism: Gloeothece verrucosa (Prokaryotes > Bacteria > Cyanobacteriota > Gloeothece)
Projected from a reference pathway through KEGG orthologs, so not all of it need apply to this organism.

## Interactions and regulation (reference wiring, genes placed by orthology)
  Key: -> activation, -| inhibition, => induced expression, =| repressed expression, --- binding, -+- dissociation, ..> indirect effect, -/- lost interaction, ... state change.
  Sulfate/Thiosulfate is linked to the complex of Cyan7822_0564 [cysA]/Cyan7822_1580 [cysA] + Cyan7822_0563 [cysW] + Cyan7822_0562 [cysU] (relation type not given)
  Orthophosphate is linked to the complex of Cyan7822_1120 [pstB] group (Cyan7822_1120 [pstB], Cyan7822_3533 [pstB], Cyan7822_3534 [pstB], Cyan7822_3538 [pstB], Cyan7822_5764 [pstB]) + Cyan7822_1121 [pstA] group (Cyan7822_1121 [pstA], Cyan7822_3532 [pstA], Cyan7822_3537 [pstA], Cyan7822_5763 [pstA]) + Cyan7822_1122 [pstC] group (Cyan7822_1122 [pstC], Cyan7822_3531 [pstC], Cyan7822_3536 [pstC], Cyan7822_5762 [pstC]) + Cyan7822_1099 [pstS] group (Cyan7822_1099 [pstS], Cyan7822_1123 [pstS], Cyan7822_3530 [pstS], Cyan7822_3535 [pstS], Cyan7822_5761 [pstS], Cyan7822_0708 [pstS]) (relation type not given)
  HCO3- is linked to the complex of Cyan7822_1750 [cmpD] + Cyan7822_1751 [cmpC] + Cyan7822_1752 [cmpB] + Cyan7822_1753 [cmpA] (relation type not given)
  Nitrate/Nitrite/Cyanate is linked to the complex of Cyan7822_3930 [nrtD] + Cyan7822_3929 [nrtC]/Cyan7822_1178 [nrtC] + Cyan7822_1176 [nrtB]/Cyan7822_3928 [nrtB] + Cyan7822_3927 [nrtA]/Cyan7822_1177 [nrtA]/Cyan7822_2584 [nrtA] (relation type not given)
  Lipopolysaccharide is linked to the complex of Cyan7822_1205 [wzt] group (Cyan7822_1205 [wzt], Cyan7822_3050 [wzt], Cyan7822_5720 [wzt], Cyan7822_5348 [wzt], Cyan7822_5787 [wzt]) + Cyan7822_1204 [wzm] group (Cyan7822_1204 [wzm], Cyan7822_5345 [wzm], Cyan7822_5719 [wzm], Cyan7822_5786 [wzm], Cyan7822_3051 [wzm]) (relation type not given)
  Alkanesulfonate is linked to the complex of Cyan7822_1112 [ssuB]/Cyan7822_1415 [ssuB] + Cyan7822_1113 [ssuC]/Cyan7822_1414 [ssuC] + Cyan7822_1413 [ssuA]/Cyan7822_1117 [ssuA]/Cyan7822_1116 [ssuA] (relation type not given)
  Spermidine/Putrescine is linked to the complex of Cyan7822_2421 [potA] + Cyan7822_1941 [potB] + Cyan7822_1940 [potC] + Cyan7822_2036 [potD]/Cyan7822_2422 [potD]/Cyan7822_2423 [potD] (relation type not given)
  Fe3+ is linked to the complex of Cyan7822_4659 [afuC] + Cyan7822_4253 [afuB] + Cyan7822_2756 [afuA] (relation type not given)
  Molybdate is linked to the complex of Cyan7822_5679 [modC] + Cyan7822_5678 [modA]/Cyan7822_5680 [modA] (relation type not given)
  L-Amino acid is linked to the complex of Cyan7822_4551 [aapP] + Cyan7822_1042 [aapM] + Cyan7822_2557 [aapQ] + Cyan7822_2556 [aapJ] (relation type not given)
  L-Arginine/L-Lysine/L-Histidine is linked to the complex of Cyan7822_5296 [bgtA] + Cyan7822_5297 [bgtB] (relation type not given)
  Lipopolysaccharide is linked to the complex of Cyan7822_5017 [lptB] + Cyan7822_5338 [lptG]/Cyan7822_5016 [lptG] (relation type not given)
  Betaine/Choline/L-Proline is linked to the complex of Cyan7822_5512 [opuA] + Cyan7822_5513 [opuC] (relation type not given)
  L-Valine/L-Leucine/L-Isoleucine is linked to the complex of Cyan7822_0640 [livF] + Cyan7822_0641 [livG] + Cyan7822_0642 [livM] + Cyan7822_0643 [livH] + Cyan7822_0644 [livK] (relation type not given)
  Glycine/L-Alanine/L-Glutamine is linked to the complex of Cyan7822_5393 [natE] + Cyan7822_3736 [natA] + Cyan7822_5183 [natD] + Cyan7822_3735 [natC] + Cyan7822_5340 [natB] (relation type not given)
  Urea is linked to the complex of Cyan7822_1361 [urtE] + Cyan7822_1360 [urtD] + Cyan7822_1359 [urtC] + Cyan7822_1358 [urtB] + Cyan7822_1357 [urtA] (relation type not given)
  Phospholipid is linked to the complex of Cyan7822_1069 [mlaF]/Cyan7822_0146 [mlaF] + Cyan7822_1067 [mlaE]/Cyan7822_3422 [mlaE] + Cyan7822_1068 [mlaD]/Cyan7822_0145 [mlaD] (relation type not given)
  Cobalt ion is linked to the complex of Cyan7822_3408 [cbiQ] + Cyan7822_3410 [cbiM] + Cyan7822_3411 [cbiO] + Cyan7822_3409 [cbiN] (relation type not given)
  Nickel is linked to the complex of Cyan7822_3408 [cbiQ] + Cyan7822_3410 [cbiM] + Cyan7822_3411 [cbiO] (relation type not given)
  Biotin is linked to Cyan7822_0355 [bioY] (relation type not given)
  Biotin is linked to the complex of Cyan7822_2261 [ecfT]/Cyan7822_2787 [ecfT] + Cyan7822_5534 [ecfA1] + Cyan7822_0355 [bioY] + Cyan7822_2812 [ecfA2] (relation type not given)

## Genes
  Cyan7822_0560: sulfate ABC transporter, periplasmic sulfate-binding protein [K23163]
  Cyan7822_1382: sulfate ABC transporter, periplasmic sulfate-binding protein [K23163]
  Cyan7822_0346: sulfate ABC transporter, periplasmic sulfate-binding protein [K23163]
  Cyan7822_1124: sulfate ABC transporter, periplasmic sulfate-binding protein [K23163]
  Cyan7822_0562: sulfate ABC transporter, inner membrane subunit CysT [K02046]
  Cyan7822_0563: sulfate ABC transporter, inner membrane subunit [K02047]
  Cyan7822_0564: sulfate ABC transporter, ATPase subunit [K02045; EC 7.3.2.3]
  Cyan7822_1580: sulfate ABC transporter, ATPase subunit [K02045; EC 7.3.2.3]
  Cyan7822_3927: ABC transporter substrate binding protein (nitrate) [K15576]
  Cyan7822_1177: twin-arginine translocation pathway signal [K15576]
  Cyan7822_2584: nitrate transporter, putative [K15576]
  Cyan7822_1176: nitrate ABC transporter, inner membrane subunit [K15577]
  Cyan7822_3928: nitrate ABC transporter, inner membrane subunit [K15577]
  Cyan7822_3929: nitrate ABC transporter, ATPase subunits C and D [K15578; EC 7.3.2.4]
  Cyan7822_1178: nitrate ABC transporter, ATPase subunits C and D [K15578; EC 7.3.2.4]
  Cyan7822_3930: nitrate ABC transporter, ATPase subunits C and D [K15579]
  Cyan7822_1753: bicarbonate transporter [K11950]
  Cyan7822_1752: nitrate ABC transporter, inner membrane subunit [K11951]
  Cyan7822_1751: nitrate ABC transporter, ATPase subunits C and D [K11952; EC 7.3.2.-]
  Cyan7822_1750: nitrate ABC transporter, ATPase subunits C and D [K11953; EC 7.3.2.-]
  Cyan7822_1413: aliphatic sulfonates family ABC transporter, periplasmic ligand-binding protein [K15553]
  Cyan7822_1117: aliphatic sulfonates family ABC transporter, periplasmic ligand-binding protein [K15553]
  Cyan7822_1116: aliphatic sulfonates family ABC transporter, periplasmic ligand-binding protein [K15553]
  Cyan7822_1113: binding-protein-dependent transport systems inner membrane component [K15554]
  Cyan7822_1414: binding-protein-dependent transport systems inner membrane component [K15554]
  Cyan7822_1112: ABC transporter related protein [K15555; EC 7.6.2.14]
  Cyan7822_1415: ABC transporter related protein [K15555; EC 7.6.2.14]
  Cyan7822_5678: molybdenum ABC transporter, periplasmic molybdate-binding protein [K02020]
  Cyan7822_5680: molybdenum ABC transporter, periplasmic molybdate-binding protein [K02020]
  Cyan7822_5679: molybdate ABC transporter, inner membrane subunit [K02017; EC 7.3.2.5]
  Cyan7822_2756: extracellular solute-binding protein family 1 [K02012]
  Cyan7822_4253: binding-protein-dependent transport systems inner membrane component [K02011]
  Cyan7822_4659: ABC transporter related protein [K02010; EC 7.2.2.7]
  Cyan7822_2036: extracellular solute-binding protein family 1 [K11069]
  Cyan7822_2422: extracellular solute-binding protein family 1 [K11069]
  Cyan7822_2423: extracellular solute-binding protein family 1 [K11069]
  Cyan7822_1940: binding-protein-dependent transport systems inner membrane component [K11070]
  Cyan7822_1941: binding-protein-dependent transport systems inner membrane component [K11071]
  Cyan7822_2421: spermidine/putrescine ABC transporter ATPase subunit [K11072; EC 7.6.2.11]
  Cyan7822_5513: Substrate-binding region of ABC-type glycine betaine transport system [K05845]
  Cyan7822_5512: ABC transporter related protein [K05847; EC 7.6.2.9]
  Cyan7822_1068: Mammalian cell entry related domain protein [K02067]
  Cyan7822_0145: Mammalian cell entry related domain protein [K02067]
  Cyan7822_1067: protein of unknown function DUF140 [K02066]
  Cyan7822_3422: protein of unknown function DUF140 [K02066]
  Cyan7822_1069: ABC transporter related protein [K02065]
  Cyan7822_0146: ABC transporter related protein [K02065]
  Cyan7822_1099: ABC-type phosphate transport system periplasmic component-like protein [K02040]
  Cyan7822_1123: phosphate binding protein [K02040]
  Cyan7822_3530: phosphate ABC transporter, periplasmic phosphate-binding protein [K02040]
  Cyan7822_3535: phosphate ABC transporter, periplasmic phosphate-binding protein [K02040]
  Cyan7822_5761: extracellular solute-binding protein [K02040]
  Cyan7822_0708: phosphate ABC-transporter periplasmic phosphate-binding protein [K02040]
  Cyan7822_1122: phosphate ABC transporter, inner membrane subunit PstC [K02037]
  Cyan7822_3531: phosphate ABC transporter, inner membrane subunit PstC [K02037]
  Cyan7822_3536: phosphate ABC transporter, inner membrane subunit PstC [K02037]
  Cyan7822_5762: phosphate ABC transporter, inner membrane subunit PstC [K02037]
  Cyan7822_1121: phosphate ABC transporter, inner membrane subunit PstA [K02038]
  Cyan7822_3532: phosphate ABC transporter, inner membrane subunit PstA [K02038]
  Cyan7822_3537: phosphate ABC transporter, inner membrane subunit PstA [K02038]
  Cyan7822_5763: phosphate ABC transporter, inner membrane subunit PstA [K02038]
  Cyan7822_1120: phosphate ABC transporter, ATPase subunit [K02036; EC 7.3.2.1]
  Cyan7822_3533: phosphate ABC transporter, ATPase subunit [K02036; EC 7.3.2.1]
  Cyan7822_3534: phosphate ABC transporter, ATPase subunit [K02036; EC 7.3.2.1]
  Cyan7822_3538: phosphate ABC transporter, ATPase subunit [K02036; EC 7.3.2.1]
  Cyan7822_5764: ABC transporter related protein [K02036; EC 7.3.2.1]
  Cyan7822_2556: extracellular solute-binding protein family 3 [K09969]
  Cyan7822_2557: polar amino acid ABC transporter, inner membrane subunit [K09970]
  Cyan7822_1042: polar amino acid ABC transporter, inner membrane subunit [K09971]
  Cyan7822_4551: ABC transporter related protein [K09972; EC 7.4.2.1]
  Cyan7822_5297: polar amino acid ABC transporter, inner membrane subunit [K17062]
  Cyan7822_5296: ABC transporter related protein [K17063; EC 7.4.2.1]
  Cyan7822_0644: Extracellular ligand-binding receptor [K01999]
  Cyan7822_0643: inner-membrane translocator [K01997]
  Cyan7822_0642: inner-membrane translocator [K01998]
  Cyan7822_0641: ABC transporter related protein [K01995]
  Cyan7822_0640: ABC transporter related protein [K01996]
  Cyan7822_5340: Extracellular ligand-binding receptor [K11954]
  Cyan7822_3735: inner-membrane translocator [K11955]
  Cyan7822_5183: inner-membrane translocator [K11956]
  Cyan7822_3736: ABC transporter related protein [K11957]
  Cyan7822_5393: ABC transporter related protein [K11958]
  Cyan7822_1357: urea ABC transporter, urea binding protein [K11959]
  Cyan7822_1358: urea ABC transporter, permease protein UrtB [K11960]
  Cyan7822_1359: urea ABC transporter, permease protein UrtC [K11961]
  Cyan7822_1360: urea ABC transporter, ATP-binding protein UrtD [K11962]
  Cyan7822_1361: urea ABC transporter, ATP-binding protein UrtE [K11963]
  Cyan7822_3409: conserved hypothetical protein [K02009]
  Cyan7822_3410: cobalamin (vitamin B12) biosynthesis CbiM protein [K02007]
  Cyan7822_3408: cobalt ABC transporter, inner membrane subunit CbiQ [K02008]
  Cyan7822_3411: cobalt ABC transporter, ATPase subunit [K02006]
  Cyan7822_0355: BioY protein [K03523]
  Cyan7822_2261: cobalt transport protein [K16785]
  Cyan7822_2787: cobalt transport protein [K16785]
  Cyan7822_5534: ABC transporter related protein [K16786; EC 7.-.-.-]
  Cyan7822_2812: ABC transporter related protein [K16787; EC 7.-.-.-]
  Cyan7822_1204: ABC-2 type transporter [K09690]
  Cyan7822_5345: ABC-2 type transporter [K09690]
  Cyan7822_5719: ABC-2 type transporter [K09690]
  Cyan7822_5786: ABC-2 type transporter [K09690]
  Cyan7822_3051: ABC-2 type transporter [K09690]
  Cyan7822_1205: ABC transporter related protein [K09691; EC 7.5.2.14]
  Cyan7822_3050: ABC transporter related protein [K09691; EC 7.5.2.14]
  Cyan7822_5720: ABC transporter related protein [K09691; EC 7.5.2.14]
  Cyan7822_5348: ABC transporter related protein [K09691; EC 7.5.2.14]
  Cyan7822_5787: ABC transporter related protein [K09691; EC 7.5.2.14]
  Cyan7822_5338: permease YjgP/YjgQ family protein [K11720]
  Cyan7822_5016: permease YjgP/YjgQ family protein [K11720]
  Cyan7822_5017: ABC transporter related protein [K06861; EC 7.5.2.5]
  Cyan7822_6757: ABC transporter related protein [K11085; EC 7.5.2.6]
  Cyan7822_3639: ABC transporter related protein [K18889]
  Cyan7822_1518: ABC transporter related protein [K18890]
  Cyan7822_1338: cyclic nucleotide-regulated ABC bacteriocin/lantibiotic exporter [K11004]
  Cyan7822_2702: cyclic nucleotide-regulated ABC bacteriocin/lantibiotic exporter [K11004]
  Cyan7822_1211: ABC transporter domain protein [K02471]
  Cyan7822_4846: ABC transporter related protein [K02471]
  Cyan7822_5986: ABC transporter domain protein [K02471]

Name of this pathway: ABC transporters - Gloeothece verrucosa
KEGG pathway cyj02010
Class: Environmental Information Processing > Membrane transport
